L-methionine biosynthesis via salvage pathway in Aspergillus puulaauensis

Class: Amino-acid biosynthesis. Proteins placed by automatic annotation (unreviewed entries).

Sub-pathway: S-methyl-5-thio-alpha-D-ribose 1-phosphate from S-methyl-5'-thioadenosine (phosphorylase route)
Step 1 of 1: S-methyl-5'-thioadenosine phosphorylase (EC 2.4.2.28). Genes: MEU1 (APUU_21377A, A0A7R7XGD6)
  S-methyl-5'-thioadenosine + phosphate = 5-(methylsulfanyl)-alpha-D-ribose 1-phosphate + adenine [RHEA:11852]

Sub-pathway: L-methionine from S-methyl-5-thio-alpha-D-ribose 1-phosphate
Step 1 of 6: S-methyl-5-thioribose-1-phosphate isomerase (EC 5.3.1.23). Genes: MRI1 (APUU_70455S, A0A7R8ATJ8)
  5-(methylsulfanyl)-alpha-D-ribose 1-phosphate = 5-(methylsulfanyl)-D-ribulose 1-phosphate [RHEA:19989]
Step 2 of 6: methylthioribulose 1-phosphate dehydratase (EC 4.2.1.109). Genes: MDE1 (APUU_60279A, A0A7R7XTD7)
  5-(methylsulfanyl)-D-ribulose 1-phosphate = 5-methylsulfanyl-2,3-dioxopentyl phosphate + H2O [RHEA:15549]
Step 5 of 6: acireductone dioxygenase (Fe(2+)-requiring) (EC 1.13.11.54); acireductone dioxygenase (Ni(2+)-requiring) (EC 1.13.11.53). Genes: ADI1 (APUU_10705S, A0A7R8AGY7)
  1,2-dihydroxy-5-(methylsulfanyl)pent-1-en-3-one + O2 = 4-methylsulfanyl-2-oxobutanoate + formate + 2 H(+) [RHEA:24504]
  1,2-dihydroxy-5-(methylsulfanyl)pent-1-en-3-one + O2 = 3-(methylsulfanyl)propanoate + CO + formate + 2 H(+) [RHEA:14161]
